iTO977_v1.00_raven (YeastsModels): Transport, extracellular
Organism: Saccharomyces cerevisiae S288C
133 reactions.

1. Acetate transporter (ADY2)
   H(+) [extracellular] + acetate [extracellular] ⇌ acetate [cytoplasm]

2. General amino acid permease AGP1 (AGP1_1)
   L-glutamate [extracellular] ⇌ L-glutamate [cytoplasm]

3. General amino acid permease AGP1 (AGP1_10)
   H(+) [extracellular] + L-tyrosine [extracellular] ⇌ L-tyrosine [cytoplasm]

4. General amino acid permease AGP1 (AGP1_11)
   H(+) [extracellular] + L-valine [extracellular] ⇌ L-valine [cytoplasm]

5. General amino acid permease AGP1 (AGP1_12)
   H(+) [extracellular] + L-serine [extracellular] ⇌ L-serine [cytoplasm]

6. General amino acid permease AGP1 (AGP1_13)
   H(+) [extracellular] + L-threonine [extracellular] ⇌ L-threonine [cytoplasm]

7. General amino acid permease AGP1 (AGP1_2)
   H(+) [extracellular] + L-alanine [extracellular] ⇌ L-alanine [cytoplasm]

8. General amino acid permease AGP1 (AGP1_3)
   H(+) [extracellular] + L-asparagine [extracellular] ⇌ L-asparagine [cytoplasm]

9. General amino acid permease AGP1 (AGP1_4)
   H(+) [extracellular] + L-glutamine [extracellular] ⇌ L-glutamine [cytoplasm]

10. General amino acid permease AGP1 (AGP1_5)
   H(+) [extracellular] + L-histidine [extracellular] ⇌ L-histidine [cytoplasm]

11. General amino acid permease AGP1 (AGP1_6)
   H(+) [extracellular] + L-isoleucine [extracellular] ⇌ L-isoleucine [cytoplasm]

12. General amino acid permease AGP1 (AGP1_7)
   H(+) [extracellular] + L-leucine [extracellular] ⇌ L-leucine [cytoplasm]

13. General amino acid permease AGP1 (AGP1_8)
   H(+) [extracellular] + L-methionine [extracellular] ⇌ L-methionine [cytoplasm]

14. General amino acid permease AGP1 (AGP1_9)
   H(+) [extracellular] + L-phenylalanine [extracellular] ⇌ L-phenylalanine [cytoplasm]

15. General amino acid permease AGP2 (AGP2)
   carnitinium [extracellular] ⇌ carnitinium [cytoplasm]

16. General amino acid permease AGP3 (AGP3_2)
   H(+) [extracellular] + L-aspartate [extracellular] ⇌ L-aspartate [cytoplasm]

17. Basic amino-acid permease (ALP1)
   H(+) [extracellular] + L-arginine [extracellular] ⇌ L-arginine [cytoplasm]

18. ATP-dependent permease AUS1 (AUS1_1)
   ergosterol [extracellular] ⇌ ergosterol [cytoplasm]

19. ATP-dependent permease AUS1 (AUS1_2)
   zymosterol [extracellular] ⇌ zymosterol [cytoplasm]

20. ATP-dependent permease AUS1 (AUS1_3)
   lanosterol [extracellular] ⇌ lanosterol [cytoplasm]

21. ATP-dependent permease AUS1 (AUS1_4)
   4,4-dimethylzymosterol [extracellular] ⇌ 4,4-dimethylzymosterol [cytoplasm]

22. ATP-dependent permease AUS1 (AUS1_5)
   fecosterol [extracellular] ⇌ fecosterol [cytoplasm]

23. ATP-dependent permease AUS1 (AUS1_6)
   episterol [extracellular] ⇌ episterol [cytoplasm]

24. ATP-dependent permease AUS1 (AUS1_7)
   5alpha-ergosta-7,22-dien-3beta-ol [extracellular] ⇌ 5alpha-ergosta-7,22-dien-3beta-ol [cytoplasm]

25. ATP-dependent permease AUS1 (AUS1_8)
   ergosta-5,7,22,24(28)-tetraen-3beta-ol [extracellular] ⇌ ergosta-5,7,22,24(28)-tetraen-3beta-ol [cytoplasm]

26. Leu/Val/Ile amino-acid permease (BAP2_1)
   H(+) [extracellular] + L-cysteine [extracellular] ⇌ L-cysteine [cytoplasm]

27. Leu/Val/Ile amino-acid permease (BAP2_6)
   H(+) [extracellular] + L-tryptophan [extracellular] ⇌ L-tryptophan [cytoplasm]

28. 7-keto 8-aminopelargonic acid transporter (BIO5)
   H(+) [extracellular] + biotin [extracellular] → biotin [cytoplasm]

29. H(+)/biotin symporter (VHT1)
   H(+) [extracellular] + biotin [extracellular] ⇌ biotin [cytoplasm]

30. Arginine permease (CAN1_2)
   H(+) [extracellular] + L-ornithine [extracellular] ⇌ L-ornithine [cytoplasm]

31. Allantoin permease (DAL4)
   allantoin [extracellular] → allantoin [cytoplasm]

32. Allantoate permease (DAL5)
   allantoate [extracellular] → allantoate [cytoplasm]

33. Dicarboxylic amino acid permease (DIP5_5)
   H(+) [extracellular] + glycine [extracellular] ⇌ glycine [cytoplasm]

34. Urea active transporter (DUR3)
   2 H(+) [extracellular] + urea [extracellular] ⇌ urea [cytoplasm]

35. Purine-cytosine permease FCY2 (FCY2_1)
   H(+) [extracellular] + cytosine [extracellular] → cytosine [cytoplasm]

36. Purine-cytosine permease FCY2 (FCY2_2)
   H(+) [extracellular] + adenine [extracellular] → adenine [cytoplasm]

37. Purine-cytosine permease FCY2 (FCY2_3)
   H(+) [extracellular] + guanine [extracellular] ⇌ guanine [cytoplasm]

38. Pantothenate transporter FEN2 (FEN2)
   (R)-pantothenate [extracellular] + H(+) [extracellular] ⇌ (R)-pantothenate [cytoplasm]

39. Glycerol uptake/efflux facilitator protein (FPS1)
   glycerol [extracellular] ⇌ glycerol [cytoplasm]

40. Uridine permease (FUI1_1)
   H(+) [extracellular] + uridine [extracellular] → uridine [cytoplasm]

41. Uracil permease (FUR4)
   H(+) [extracellular] + uracil [extracellular] → uracil [cytoplasm]

42. Galactose transporter (GAL2_1)
   alpha-D-glucose [extracellular] → alpha-D-glucose [cytoplasm]

43. Galactose transporter (GAL2_2)
   D-galactose [extracellular] → D-galactose [cytoplasm]

44. General amino-acid permease GAP1 (GAP1_14)
   H(+) [extracellular] + L-proline [extracellular] ⇌ L-proline [cytoplasm]

45. General amino-acid permease GAP1 (GAP1_20)
   H(+) [extracellular] + L-lysine [extracellular] ⇌ L-lysine [cytoplasm]

46. Glycerophosphoinositol plasma membrane permease (GIT1_1)
   glycerophosphatidylcholine [extracellular] ⇌ glycerophosphatidylcholine [cytoplasm]

47. Glycerophosphoinositol plasma membrane permease (GIT1_2)
   glycerophosphatidyl-D-myo-inositol [extracellular] ⇌ glycerophosphatidyl-D-myo-inositol [cytoplasm]

48. Choline transport protein (HNM1)
   H(+) [extracellular] + choline [extracellular] → choline [cytoplasm]

49. Low-affinity glucose transporter HXT1 (HXT1_2)
   D-fructose [extracellular] → D-fructose [cytoplasm]

50. Low-affinity glucose transporter HXT1 (HXT1_3)
   alpha-D-mannose [extracellular] → alpha-D-mannose [cytoplasm]

51. Myo-inositol transporter 1 (ITR1)
   H(+) [extracellular] + myo-inositol [extracellular] → myo-inositol [cytoplasm]

52. Carboxylic acid transporter protein homolog (JEN1_1)
   (R)-lactate [extracellular] + H(+) [extracellular] ⇌ (R)-lactate [cytoplasm]

53. Carboxylic acid transporter protein homolog (JEN1_2)
   H(+) [extracellular] + pyruvate [extracellular] ⇌ pyruvate [cytoplasm]

54. General alpha-glucoside permease (MAL11)
   H(+) [extracellular] + maltose [extracellular] → maltose [cytoplasm]

55. Maltose permease MAL31 (MAL31)
   H(+) [extracellular] + malate [extracellular] ⇌ malate [cytoplasm]

56. a-ketoglutarate/malate translocator, extracellular (U155_)
   2-oxoglutarate [cytoplasm] + malate [extracellular] ⇌ malate [cytoplasm] + 2-oxoglutarate [extracellular]

57. Transport of a-ketoglutarate, extracellular (U213_)
   2-oxoglutarate [extracellular] + H(+) [extracellular] ⇌ 2-oxoglutarate [cytoplasm]

58. Ammonium transporter MEP1 (MEP1)
   NH3 [extracellular] ⇌ NH3 [cytoplasm]

59. S-methylmethionine permease 1 (MMP1)
   H(+) [extracellular] + S-methyl-L-methionine [extracellular] → S-methyl-L-methionine [cytoplasm]

60. Na(+)/H(+) antiporter (NHA1)
   sodium [extracellular] ⇌ sodium [cytoplasm] + H(+) [extracellular]

61. Inorganic phosphate transporter (PHO84)
   H(+) [extracellular] + phosphate [extracellular] ⇌ phosphate [cytoplasm]

62. Plasma membrane ATPase 1 (PMA1), EC 3.6.3.6
   ATP [cytoplasm] → ADP [cytoplasm] + phosphate [cytoplasm] + H(+) [extracellular]

63. Peptide transporter PTR2 (PTR2_1)
   H(+) [extracellular] + dipeptide [extracellular] → dipeptide [cytoplasm]

64. Peptide transporter PTR2 (PTR2_2)
   H(+) [extracellular] + oligopeptide [extracellular] → oligopeptide [cytoplasm]

65. Peptide transporter PTR2 (PTR2_3)
   H(+) [extracellular] + peptide [extracellular] → peptide [cytoplasm]

66. Proline-specific permease (PUT4_4)
   H(+) [extracellular] + gamma-aminobutyrate [extracellular] → gamma-aminobutyrate [cytoplasm]

67. S-adenosylmethionine permease SAM3 (SAM3)
   H(+) [extracellular] + S-adenosyl-L-methionine [extracellular] → S-adenosyl-L-methionine [cytoplasm]

68. Sulfate permease 1 (SUL1)
   sulfate [extracellular] → sulfate [cytoplasm]

69. Thiamine transporter (THI7)
   H(+) [extracellular] + thiamin [extracellular] → thiamin [cytoplasm]

70. Vitamin B6 transporter TPN1 (TPN1)
   pyridoxine [extracellular] → pyridoxine [cytoplasm]

71. High-affinity potassium transport protein (TRK1)
   H(+) [extracellular] + potassium [extracellular] ⇌ potassium [cytoplasm]

72. Transport of sucrose, extracellular (U154_)
   H(+) [extracellular] + sucrose [extracellular] → sucrose [cytoplasm]

73. Transport of a-methylglucoside, extracellular (U156_)
   methylglucoside [extracellular] ⇌ methylglucoside [cytoplasm]

74. Transport of sorbose, extracellular (U157_)
   sorbose [extracellular] ⇌ sorbose [cytoplasm]

75. Transport of arabinose (low affinity), extracellular (U158_)
   D-arabinose [extracellular] ⇌ D-arabinose [cytoplasm]

76. Transport of fucose, extracellular (U159_)
   H(+) [extracellular] + beta-D-fucose [extracellular] ⇌ beta-D-fucose [cytoplasm]

77. Transport of glucitol, extracellular (U161_)
   H(+) [extracellular] + L-glucitol [extracellular] → L-glucitol [cytoplasm]

78. Transport of glucosamine, extracellular (U162_)
   H(+) [extracellular] + glucosamine [extracellular] ⇌ glucosamine [cytoplasm]

79. Transport of mannitol, extracellular (U163_)
   D-mannitol [extracellular] + H(+) [extracellular] → D-mannitol [cytoplasm]

80. Transport of melibiose, extracellular (U164_)
   H(+) [extracellular] + melibiose [extracellular] → melibiose [cytoplasm]

81. Transport of N-acetylglucosamine, extracellular (U165_)
   H(+) [extracellular] + N-acetyl-D-glucosamine [extracellular] → N-acetyl-D-glucosamine [cytoplasm]

82. Transport of rhamnose, extracellular (U166_)
   D-rhamnose [extracellular] + H(+) [extracellular] → D-rhamnose [cytoplasm]

83. Transport of ribose, extracellular (U167_)
   D-ribose [extracellular] + H(+) [extracellular] → D-ribose [cytoplasm]

84. Transport of trehalose, extracellular (U168_)
   H(+) [extracellular] + alpha,alpha-trehalose [extracellular] → alpha,alpha-trehalose [cytoplasm]

85. Transport of D-xylose, extracellular (U170_)
   D-xylose [extracellular] ⇌ D-xylose [cytoplasm]

86. Transport of putrescine, extracellular (U171_)
   H(+) [extracellular] + putrescine [extracellular] → putrescine [cytoplasm]

87. Transport of spermidine, extracellular (U172_)
   H(+) [extracellular] + spermidine [extracellular] → spermidine [cytoplasm]

88. Transport of nicotinamide mononucleotide, extracellular (U173_)
   H(+) [extracellular] + nicotinamide mononucleotide [extracellular] → nicotinamide mononucleotide [cytoplasm]

89. Transport of adenosine, extracellular (U174_)
   H(+) [extracellular] + adenosine [extracellular] → adenosine [cytoplasm]

90. Transport of guanosine, extracellular (U175_)
   H(+) [extracellular] + guanosine [extracellular] → guanosine [cytoplasm]

91. Transport of cytidine, extracellular (U176_)
   H(+) [extracellular] + cytidine [extracellular] → cytidine [cytoplasm]

92. Transport of inosine, extracellular (U177_)
   H(+) [extracellular] + inosine [extracellular] → inosine [cytoplasm]

93. Transport of xanthosine, extracellular (U178_)
   H(+) [extracellular] + xanthosine [extracellular] → xanthosine [cytoplasm]

94. Transport of thymidine, extracellular (U179_)
   H(+) [extracellular] + thymidine [extracellular] → thymidine [cytoplasm]

95. Transport of deoxyinosine, extracellular (U180_)
   H(+) [extracellular] + deoxyinosine [extracellular] → deoxyinosine [cytoplasm]

96. Transport of deoxyguanosine, extracellular (U181_)
   H(+) [extracellular] + deoxyguanosine [extracellular] → deoxyguanosine [cytoplasm]

97. Transport of deoxyadenosine, extracellular (U182_)
   H(+) [extracellular] + deoxyadenosine [extracellular] → deoxyadenosine [cytoplasm]

98. Transport of deoxycytidine, extracellular (U183_)
   H(+) [extracellular] + deoxycytidine [extracellular] → deoxycytidine [cytoplasm]

99. Transport of deoxyuridine, extracellular (U184_)
   H(+) [extracellular] + deoxyuridine [extracellular] → deoxyuridine [cytoplasm]

100. Transport of hypoxanthine, extracellular (U201_)
   H(+) [extracellular] + hypoxanthine [extracellular] ⇌ hypoxanthine [cytoplasm]

101. Transport of xanthine, extracellular (U202_)
   xanthine [extracellular] ⇌ xanthine [cytoplasm]

102. Transport of formate, extracellular (U203_)
   formate [extracellular] ⇌ formate [cytoplasm]

103. Transport of ethanol, extracellular (U204_)
   ethanol [extracellular] ⇌ ethanol [cytoplasm]

104. Transport of succinate, extracellular (U205_)
   H(+) [extracellular] + succinate [extracellular] ⇌ succinate [cytoplasm]

105. Transport of citrate, extracellular (U206_)
   H(+) [extracellular] + citrate [extracellular] ⇌ citrate [cytoplasm]

106. Transport of dicarboxylates, extracellular (U207_)
   H(+) [extracellular] + fumarate [extracellular] ⇌ fumarate [cytoplasm]

107. Transport of fatty acids, extracellular (U208_)
   myristic acid [extracellular] → myristic acid [cytoplasm]

108. Transport of fatty acids, extracellular (U2081_)
   tetradecanoyl-9-ene acid [extracellular] → tetradecanoyl-9-ene acid [cytoplasm]

109. Transport of fatty acids, extracellular (U209_)
   palmitic acid [extracellular] → palmitic acid [cytoplasm]

110. Transport of fatty acids, extracellular (U210_)
   hexadecanoyl-9-ene acid [extracellular] → hexadecanoyl-9-ene acid [cytoplasm]

111. Transport of fatty acids, extracellular (U211_)
   stearic acid [extracellular] → stearic acid [cytoplasm]

112. Transport of fatty acids, extracellular (U212_)
   octadecanoyl-9-ene acid [extracellular] → oleic acid [cytoplasm]

113. ATP drain flux for constant maintanence requirements (U214_)
   ATP → ADP + phosphate  (cytoplasm)

114. Transport of glyceraldehyde, extracellular (U215_)
   glycolaldehyde [extracellular] ⇌ glycolaldehyde [cytoplasm]

115. Transport of acetaldehyde, extracellular (U216_)
   acetaldehyde [extracellular] ⇌ acetaldehyde [cytoplasm]

116. Transport of methane, extracellular (U217_)
   methane [extracellular] ⇌ methane [cytoplasm]

117. Transport of adenosine 3',5'-bisphosphate, extracellular (U218_)
   adenosine 3',5'-bisphosphate [extracellular] ⇌ adenosine 3',5'-bisphosphate [cytoplasm]

118. Transport of dTTP, extracellular (U219_)
   dTTP [extracellular] ⇌ dTTP [cytoplasm]

119. Transport of thymine, extracellular (U220_)
   thymine [extracellular] ⇌ thymine [cytoplasm] + H(+) [extracellular]

120. Transport of D-glucosamine 6-phosphate, extracellular (U221_)
   D-glucosamine 6-phosphate [extracellular] ⇌ D-glucosamine 6-phosphate [cytoplasm]

121. Transport of 8-amino-7-oxononanoate, extracellular (U222_)
   8-amino-7-oxononanoate [extracellular] + H(+) [extracellular] ⇌ 8-amino-7-oxononanoate [cytoplasm]

122. Transport of 7,8-diaminononanoate, extracellular (U223_)
   7,8-diaminononanoate [extracellular] + H(+) [extracellular] ⇌ 7,8-diaminononanoate [cytoplasm]

123. Transport of oxidized glutathione, extracellular (U224_)
   oxidized glutathione [extracellular] → oxidized glutathione [cytoplasm]

124. Transport of spermine, extracellular (U225_)
   spermine [extracellular] → spermine [cytoplasm]

125. Transport of pimelic acid, extracellular (U226_)
   pimelic acid [extracellular] → pimelic acid [cytoplasm]

126. Transport of oxygen, extracellular (U227_)
   oxygen [extracellular] ⇌ oxygen [cytoplasm]

127. Transport of carbon dioxide, extracellular (U228_)
   CO2 [extracellular] ⇌ CO2 [cytoplasm]

128. Transport of riboflavin, extracellular (U229_)
   H(+) [extracellular] + riboflavin [extracellular] → riboflavin [cytoplasm]

129. Fatty acid permease (Uc10_)
   decanoic acid [extracellular] → decanoic acid [cytoplasm]

130. Fatty acid permease (Uc12_)
   lauric acid [extracellular] → lauric acid [cytoplasm]

131. Fatty acid permease (Uc24_)
   C24 acid [extracellular] → C24 acid [cytoplasm]

132. Fatty acid permease (Uc26_)
   C26 acid [extracellular] → C26 acid [cytoplasm]

133. GABA-specific permease (UGA4_2)
   5-aminolevulinate [extracellular] + H(+) [extracellular] → 5-aminolevulinate [cytoplasm]